Methylamine degradation in Micromonospora inositola

Class: One-carbon metabolism. Proteins placed by automatic annotation (unreviewed entries).

Other members. Genes: GA0070613_0549 (A0A1C5GZM4)
